Glycerol degradation via glycerol kinase pathway in Trinickia fusca

Class: Polyol metabolism. Proteins placed by automatic annotation (unreviewed entries).

Sub-pathway: sn-glycerol 3-phosphate from glycerol
Step 1 of 1: glycerol kinase (EC 2.7.1.30). Genes: glpK (D7S89_10060, A0A494XNL0)
  glycerol + ATP = sn-glycerol 3-phosphate + ADP + H(+) [RHEA:21644]
